Caprolactam degradation - Streptomyces bingchenggensis
KEGG pathway sbh00930
Organism: Streptomyces bingchenggensis (Prokaryotes > Bacteria > Actinomycetota > Streptomyces)
Derived from the reference map by orthology, which does not show that the pathway is active here.
Class: Metabolism > Xenobiotics biodegradation and metabolism

[Reactions]
  epsilon-Caprolactone => 6-Hydroxyhexanoic acid. epsilon-Caprolactone + H2O <=> 6-Hydroxyhexanoic acid (R03751, EC 3.1.1.17, 3.1.1.83). Catalysed by gluconolactonase: SBI_08977; epsilon-lactone hydrolase: SBI_01199.
  Adipate semialdehyde => Adipate. Adipate semialdehyde + NADP+ + H2O <=> Adipate + NADPH + H+ (R05099, EC 1.2.1.4). Catalysed by NADP-dependent aldehyde dehydrogenase: SBI_08125.
  5-Carboxy-2-pentenoyl-CoA => (3S)-3-Hydroxyadipyl-CoA. 5-Carboxy-2-pentenoyl-CoA + H2O <=> (3S)-3-Hydroxyadipyl-CoA (R06942, EC 4.2.1.17). Catalysed by enoyl-CoA hydratase: echA6 (SBI_03657); 3-hydroxyacyl-CoA dehydrogenase / enoyl-CoA hydratase / 3-hydroxybutyryl-CoA epimerase: SBI_02642.
  (3S)-3-Hydroxyadipyl-CoA => 3-Oxoadipyl-CoA. (3S)-3-Hydroxyadipyl-CoA + NAD+ <=> 3-Oxoadipyl-CoA + NADH + H+ (R06941, EC 1.1.1.35). Catalysed by 3-hydroxyacyl-CoA dehydrogenase / enoyl-CoA hydratase / 3-hydroxybutyryl-CoA epimerase: SBI_02642.
